Organism: Yersinia pestis. Proteins placed by automatic annotation (unreviewed entries).

Sub-pathway: 5-amino-1-(5-phospho-D-ribosyl)imidazole-4-carboxylate from 5-amino-1-(5-phospho-D-ribosyl)imidazole (N5-CAIR route)
Step 1 of 2: 5-(carboxyamino)imidazole ribonucleotide synthase (EC 6.3.4.18). Genes: purK (YPO3077, A0A380PEX2)
  5-amino-1-(5-phospho-beta-D-ribosyl)imidazole + hydrogencarbonate + ATP = 5-carboxyamino-1-(5-phospho-D-ribosyl)imidazole + ADP + phosphate + 2 H(+) [RHEA:19317]
Step 2 of 2: 5-(carboxyamino)imidazole ribonucleotide mutase (EC 5.4.99.18). Genes: purE (YPO3076, A0A2S9PDM1)
  5-carboxyamino-1-(5-phospho-D-ribosyl)imidazole + H(+) = 5-amino-1-(5-phospho-D-ribosyl)imidazole-4-carboxylate [RHEA:13193]

Sub-pathway: 5-amino-1-(5-phospho-D-ribosyl)imidazole-4-carboxamide from 5-amino-1-(5-phospho-D-ribosyl)imidazole-4-carboxylate
Step 2 of 2: adenylosuccinate lyase (EC 4.3.2.2). Genes: purB (YP_1766, A0A0H2W5M4)
  N(6)-(1,2-dicarboxyethyl)-AMP = fumarate + AMP [RHEA:16853]
  (2S)-2-[5-amino-1-(5-phospho-beta-D-ribosyl)imidazole-4-carboxamido]succinate = 5-amino-1-(5-phospho-beta-D-ribosyl)imidazole-4-carboxamide + fumarate [RHEA:23920]
Step 2 of 2: adenylosuccinate lyase (EC 4.3.2.2). Genes: purB (YPO1636, A0A3N4BRI6)
  (2S)-2-[5-amino-1-(5-phospho-beta-D-ribosyl)imidazole-4-carboxamido]succinate = 5-amino-1-(5-phospho-beta-D-ribosyl)imidazole-4-carboxamide + fumarate [RHEA:23920]
  N(6)-(1,2-dicarboxyethyl)-AMP = fumarate + AMP [RHEA:16853]

Sub-pathway: N(1)-(5-phospho-D-ribosyl)glycinamide from 5-phospho-alpha-D-ribose 1-diphosphate
Step 1 of 2: amidophosphoribosyltransferase (EC 2.4.2.14). Genes: purF (YPO2772, A0A2S9PI87)
  5-phospho-beta-D-ribosylamine + L-glutamate + diphosphate = 5-phospho-alpha-D-ribose 1-diphosphate + L-glutamine + H2O [RHEA:14905]

Sub-pathway: N(2)-formyl-N(1)-(5-phospho-D-ribosyl)glycinamide from N(1)-(5-phospho-D-ribosyl)glycinamide (10-formyl THF route)
Step 1 of 1: phosphoribosylglycinamide formyltransferase 1 (EC 2.1.2.2). Genes: purN (YPO2829, A0A5P8YIW2)
  N(1)-(5-phospho-beta-D-ribosyl)glycinamide + (6R)-10-formyltetrahydrofolate = N(2)-formyl-N(1)-(5-phospho-beta-D-ribosyl)glycinamide + (6S)-5,6,7,8-tetrahydrofolate + H(+) [RHEA:15053]

Sub-pathway: formate from 10-formyl-5,6,7,8-tetrahydrofolate
Step 1 of 1: formyltetrahydrofolate deformylase (EC 3.5.1.10). Genes: purU (YP_1970, A0A5K1V307)
  (6R)-10-formyltetrahydrofolate + H2O = (6S)-5,6,7,8-tetrahydrofolate + formate + H(+) [RHEA:19833]

Not placed at a step:
Other members. Genes: purK (YP_0847, A0AAP0VC39), purN (YP_2697, A0AAP0VD68), purE (YP_0848, A0AAP0VEB8), purF (YP_2392, A0AAP0VRQ2)

Pathway: IMP biosynthesis via de novo pathway (purine metabolism) in Yersinia pestis.
